# Tyrosine-protein kinase ZAP-70 (Tyrosine-protein kinase, SYK, UniProt Q32PK0)

Organism: Bos taurus
EC: 2.7.10.2

## Regulation
[T cell receptor:T-cell surface glycoprotein CD3] activates (+) Tyrosine-protein kinase ZAP-70
Tyrosine-protein kinase ZAP-70 activates (+) Proto-oncogene vav
Tyrosine-protein kinase ZAP-70 activates (+) Linker for activation of T-cells family member 1 with Phosphate